MapMan bin: Protein modification > targeting peptide maturation > plastid > plastidial protease (EGY)
Species: Chenopodium quinoa
Database: MapMan bin assignment (MapMan store resource 546)
Identifier: 18.11.3.1
Parent bin: Protein modification > targeting peptide maturation > plastid

Genes assigned to this bin (5):
aur62012231-ra, aur62022863-ra, aur62036255-ra, aur62038443-ra, aur62044146-ra
